# Chromatin organisation > DNA methylation > RNA-directed DNA methylation (RdDM) pathway > downstream SUVH-DNAJ methylation reader complex

Organism: Oryza sativa Kitaake
Source: MapMan bin assignment (PLAZA 5.0)

Chromatin organisation > DNA methylation > RNA-directed DNA methylation (RdDM) pathway > downstream SUVH-DNAJ methylation reader complex > methylated DNA binding component SUVH1/3 (5):
- OsKitaake05g216000
- OsKitaake11g017900
- OsKitaake12g021200
- OsKitaake11g189800
- OsKitaake01g372900

Identifier: 12.5.1.16
Parent bin: Chromatin organisation > DNA methylation > RNA-directed DNA methylation (RdDM) pathway
Child terms with annotated genes: Chromatin organisation > DNA methylation > RNA-directed DNA methylation (RdDM) pathway > downstream SUVH-DNAJ methylation reader complex > methylated DNA binding component SUVH1/3 (5)
